One subsystem of Plantibacter_sp__Leaf1_SEED_model (roschlec/phdproject), a genome-scale metabolic model of Plantibacter sp. Leaf1: 7 reactions and 8 genes.
The model file names no subsystems; reactions are grouped by the subsystem or pathway that their identifiers have in BiGG, VMH, KEGG or MetaCyc, so a group may be only a fragment of its pathway.

- H2O + Thiamin => H+ + Toxopyrimidine + 4-Methyl-5--2-hydroxyethyl-thiazole in the cytosol_0. Thiamin hydrolase (EC 3.5.99.2), encoded by fig|1735669.4.peg.1199 or fig|1735669.4.peg.2325.
- ATP + Toxopyrimidine <=> ADP + H+ + 4-Amino-5-phosphomethyl-2-methylpyrimidine in the cytosol_0. ATP:4-amino-5-hydroxymethyl-2-methylpyrimidine 5-phosphotransferase (EC 2.7.1.49), encoded by fig|1735669.4.peg.157.
- ATP + H+ + 4-Amino-5-phosphomethyl-2-methylpyrimidine <=> ADP + 4-Amino-2-methyl-5-diphosphomethylpyrimidine in the cytosol_0. ATP:4-amino-2-methyl-5-phosphomethylpyrimidine phosphotransferase (EC 2.7.4.7), encoded by fig|1735669.4.peg.157.
- 4-Methyl-5--2-phosphoethyl-thiazole + 4-Amino-2-methyl-5-diphosphomethylpyrimidine <=> PPi + Thiamine phosphate in the cytosol_0. 2 methyl 4 amino 5 hydroxymethylpyrimidine diphosphate 4 methyl 5 2 phosphoethyl thiazole 2 methyl 4 aminopyridine 5 methenyltransferase (EC 2.5.1.3), encoded by fig|1735669.4.peg.158.
- ATP + H+ + Thiamine phosphate <=> ADP + TPP in the cytosol_0. ATP:thiamin-phosphate phosphotransferase (EC 2.7.4.16), encoded by fig|1735669.4.peg.1939 or fig|1735669.4.peg.3023.
- ATP + 4-Methyl-5--2-hydroxyethyl-thiazole <=> ADP + H+ + 4-Methyl-5--2-phosphoethyl-thiazole in the cytosol_0. ATP:4-methyl-5-(2-hydroxyethyl)-thiazole 2-phosphotransferase (EC 2.7.1.50), encoded by fig|1735669.4.peg.159.
- Pyruvate + H+ + Glyceraldehyde3-phosphate => CO2 + 1-deoxy-D-xylulose5-phosphate in the cytosol_0. 1-Deoxy-D-xylulose-5-phosphate pyruvate-lyase (carboxylating) (EC 2.2.1.7), encoded by fig|1735669.4.peg.1576.

Subsystem: Thiamine metabolism